UDP-4-deoxy-4-formamido-beta-L-arabinose biosynthesis in Hafnia paralvei

Class: Nucleotide-sugar biosynthesis. Proteins placed by automatic annotation (unreviewed entries).

Sub-pathway: UDP-4-deoxy-4-formamido-beta-L-arabinose from UDP-alpha-D-glucuronate
Step 1 of 3: UDP-glucuronic acid oxidase (UDP-4-keto-hexauronic acid decarboxylating) (EC 1.1.1.305); UDP-4-amino-4-deoxy-L-arabinose formyltransferase (EC 2.1.2.13). Genes: arnA (CJD50_19465, A0A2A2M807)
  UDP-alpha-D-glucuronate + NAD(+) = UDP-beta-L-threo-pentopyranos-4-ulose + CO2 + NADH [RHEA:24702]
  UDP-4-amino-4-deoxy-beta-L-arabinose + (6R)-10-formyltetrahydrofolate = UDP-4-deoxy-4-formamido-beta-L-arabinose + (6S)-5,6,7,8-tetrahydrofolate + H(+) [RHEA:24706]
Step 2 of 3: UDP-4-amino-4-deoxy-L-arabinose aminotransferase (EC 2.6.1.87). Genes: arnB (CJD50_19475, A0A2A2M7Q3)
  UDP-4-amino-4-deoxy-beta-L-arabinose + 2-oxoglutarate = UDP-beta-L-threo-pentopyranos-4-ulose + L-glutamate [RHEA:24710]
